Target: Orc4
Organism: Rattus norvegicus (translated from human by orthology)
Evidence: text mining, prediction, high-throughput screens or automatic expansion of pathway diagrams; not curated as such by hand
Identifier: A0A8I6A4W8

Text-mined or predicted regulation:
1. Transcription factors without a cited paper, each regulates transcription of Orc4: A0A8I5ZMQ8, Spi1 [PAZAR, DoRothEA confidence D]; Srebf1 [ReMap, DoRothEA confidence D]